Pyridoxine 5'-phosphate biosynthesis in Catagonus wagneri

Class: Cofactor biosynthesis. Proteins placed by automatic annotation (unreviewed entries).

Sub-pathway: pyridoxine 5'-phosphate from D-erythrose 4-phosphate
Step 3 of 5: phosphoserine transaminase (EC 2.6.1.52). Genes: PSAT1 (A0A8C3YM70)
  O-phospho-L-serine + 2-oxoglutarate = 3-phosphooxypyruvate + L-glutamate [RHEA:14329]
